A KEGG organism pathway
Organism: Candidatus Kinetoplastidibacterium stringomonadis (Prokaryotes > Bacteria > Betaproteobacteria > Kinetoplastidibacterium)
The steps and any description are KEGG's general ones. This genome's genes are matched to them by orthology.

Reaction sequence 1
1. Pyruvate + Thiamin diphosphate => 2-(alpha-Hydroxyethyl)thiamine diphosphate. Pyruvate + Thiamin diphosphate <=> 2-(alpha-Hydroxyethyl)thiamine diphosphate + CO2 (R00014, EC 1.2.4.1). Catalysed by pyruvate dehydrogenase E1 component: CONE_0525.
2. 2-(alpha-Hydroxyethyl)thiamine diphosphate + Enzyme N6-(lipoyl)lysine <=> [Dihydrolipoyllysine-residue acetyltransferase] S-acetyldihydrolipoyllysine + Thiamin diphosphate (R03270, EC 1.2.4.1). Catalysed by pyruvate dehydrogenase E1 component: CONE_0525.
3. [Dihydrolipoyllysine-residue acetyltransferase] S-acetyldihydrolipoyllysine <=> Acetyl-CoA + Enzyme N6-(dihydrolipoyl)lysine. Acetyl-CoA + Enzyme N6-(dihydrolipoyl)lysine <=> CoA + [Dihydrolipoyllysine-residue acetyltransferase] S-acetyldihydrolipoyllysine (R02569, EC 2.3.1.12). Catalysed by pyruvate dehydrogenase E2 component (dihydrolipoyllysine-residue acetyltransferase): CONE_0526.
  Alternative to steps 1-3: Pyruvate => Acetyl-CoA. Pyruvate + CoA + NAD+ <=> Acetyl-CoA + CO2 + NADH + H+ (R00209, EC 1.2.1.104). Catalysed by pyruvate dehydrogenase E1 component: CONE_0525; dihydrolipoyl dehydrogenase: CONE_0528, CONE_0680; pyruvate dehydrogenase E2 component (dihydrolipoyllysine-residue acetyltransferase): CONE_0526.
4. Enzyme N6-(dihydrolipoyl)lysine <=> Enzyme N6-(lipoyl)lysine. Enzyme N6-(dihydrolipoyl)lysine + NAD+ <=> Enzyme N6-(lipoyl)lysine + NADH + H+ (R07618, EC 1.8.1.4). Catalysed by dihydrolipoyl dehydrogenase: CONE_0528, CONE_0680.

Further reactions
  2-Oxoglutarate + Thiamin diphosphate => 3-Carboxy-1-hydroxypropyl-ThPP. 2-Oxoglutarate + Thiamin diphosphate <=> 3-Carboxy-1-hydroxypropyl-ThPP + CO2 (R00621, EC 1.2.4.2). Catalysed by 2-oxoglutarate dehydrogenase E1 component: CONE_0682.
  3-Carboxy-1-hydroxypropyl-ThPP + Enzyme N6-(lipoyl)lysine <=> [Dihydrolipoyllysine-residue succinyltransferase] S-succinyldihydrolipoyllysine + Thiamin diphosphate (R03316, EC 1.2.4.2). Catalysed by 2-oxoglutarate dehydrogenase E1 component: CONE_0682.
  [Dihydrolipoyllysine-residue succinyltransferase] S-succinyldihydrolipoyllysine <=> Succinyl-CoA + Enzyme N6-(dihydrolipoyl)lysine. Succinyl-CoA + Enzyme N6-(dihydrolipoyl)lysine <=> CoA + [Dihydrolipoyllysine-residue succinyltransferase] S-succinyldihydrolipoyllysine (R02570, EC 2.3.1.61). Catalysed by 2-oxoglutarate dehydrogenase E2 component (dihydrolipoamide succinyltransferase): CONE_0681.
  Succinyl-CoA <=> Succinate. ATP + Succinate + CoA <=> ADP + Orthophosphate + Succinyl-CoA (R00405, EC 6.2.1.5). Catalysed by succinyl-CoA synthetase alpha subunit: CONE_0426; succinyl-CoA synthetase beta subunit: CONE_0425.

This pathway is Citrate cycle (TCA cycle) - Candidatus Kinetoplastidibacterium stringomonadis.
KEGG pathway kon00020
Class: Metabolism > Carbohydrate metabolism

Modules complete in this genome
  Pyruvate oxidation, pyruvate => acetyl-CoA (M00307)
